A KEGG organism pathway
Organism: Buttiauxella selenatireducens (Prokaryotes > Bacteria > Enterobacteria > Buttiauxella)
Derived from the reference map by orthology, which does not show that the pathway is active here.
Only part of this genome's gene assignments is listed here.

## Reactions
2-Hydroxymuconate <=> gamma-Oxalocrotonate (R03966, EC 5.3.2.6). Catalysed by 4-oxalocrotonate tautomerase: pptA (RHD99_12900).

This pathway is Dioxin degradation - Buttiauxella selenatireducens.
KEGG pathway bsel00621
Class: Metabolism > Xenobiotics biodegradation and metabolism
